512402.5 (emmamglass/ProbioticsAndWomensHealth): Monoterpenoid biosynthesis
Organism: Mycobacterium heraklionense
6 reactions and 9 genes.
The model file names no subsystems; reactions are grouped by the subsystem or pathway that their identifiers have in BiGG, VMH, KEGG or MetaCyc, so a group may be only a fragment of its pathway.
Gene identifiers with a prefix, such as sur:STAUR_6105, appear to be sequence matches in KEGG and can belong to other species.

1. (+)-linalool,NADH:oxygen oxidoreductase (8-hydroxylating) (rxn16760_c), EC 1.14.13.151
   (+)-Linalool + NADH + O2 + H+ → (E)-3,7-Dimethylocta-1,6-diene-3,8-diol + H2O + NAD  (cytosol)
   Genes: sur:STAUR_6105 or nar:Saro_0759 or pla:Plav_0029

2. 8-hydroxylinalool,NADH:oxygen 8-oxidoreductase (rxn16762_c), EC 1.14.13.-, 1.14.13.151
   NADH + O2 + H+ + (E)-3,7-Dimethylocta-1,6-diene-3,8-diol → (2E)-6-hydroxy-2,6-dimethylocta-2,7-dienal + 2 H2O + NAD  (cytosol)
   Genes: sur:STAUR_6105 or nar:Saro_0759 or pla:Plav_0029

3. (-)-linalool,NADH:oxygen oxidoreductase (8-hydroxylating) (rxn16761_c), EC 1.14.13.151
   (-)-3,7-dimethyl-1,6-octadien-3-ol + NADH + O2 + H+ → H2O + NAD + (E)-3,7-Dimethylocta-1,6-diene-3,8-diol  (cytosol)
   Genes: sur:STAUR_6105 or nar:Saro_0759 or pla:Plav_0029

4. Carveol Dehydrogenase (rxn19263_c), EC 1.1.1.243
   (-)-trans-Carveol + NADP ⇌ Carvol + NADPH + H+  (cytosol)
   Genes: rop:ROP_46670

5. (+)-trans-carveol: NAD+ oxidoreductase (rxn04134_c), EC 1.1.1.275
   (+)-trans-Carveol + NAD ⇌ NADH + H+ + Carvol  (cytosol)
   Genes: mnv:MNVI_09910 or mhib:MHIB_28380 or mfj:MFLOJ_57020 or fre:Franean1_4489 or mxe:MYXE_10650

6. Geranyl-Diphosphate Diphosphate-Lyase [Cyclizing, (-)-Endo-Fenchol-Forming] (rxn01467_c), EC 4.2.3.10
   H2O + Geranyldiphosphate ⇌ Fenchyl alcohol + PPi + H+  (cytosol)